PRICKLE2: predicted functional interactions
Reactome functional interaction network. Organism: Homo sapiens.

- PRICKLE2 has a predicted functional interaction (classifier score) with PRICKLE1 (0.91).